1973155.3 (emmamglass/bacterialvaginosis_interactions): Carbon fixation in photosynthetic organisms
Organism: Gardnerella sp. DNF01162
3 reactions and 4 genes.
The model file names no subsystems; reactions are grouped by the subsystem or pathway that their identifiers have in BiGG, VMH, KEGG or MetaCyc, so a group may be only a fragment of its pathway.
Identifiers like gvg:HMPREF0421_20576 are KEGG genes, often of other species, which seem to stand in for this genome's matching genes.

- 6-O-phosphonato-beta-D-fructofuranose + Phosphate → H2O + Acetylphosphate + D-Erythrose4-phosphate in the cytosol. D-fructose-6-phosphate D-erythrose-4-phosphate-lyase (adding phosphate, acetyl-phosphate-forming) (EC 4.1.2.22), encoded by gvg:HMPREF0421_20576.
- Glycerone-phosphate + D-Erythrose4-phosphate ⇌ Sedoheptulose 1,7-bisphosphate in the cytosol. Sedoheptulose 1,7-Bisphosphate D-Glyceraldehyde-3-Phosphate-Lyase (EC 4.1.2.-, 4.1.2.13), encoded by gva:HMPREF0424_0114.
- D-fructose-6-phosphate + Glyceraldehyde3-phosphate ⇌ D-Xylulose5-phosphate + D-Erythrose4-phosphate in the cytosol. Transketolase, Putative (EC 2.2.1.1), encoded by gva:HMPREF0424_0902 or apv:Apar_0129.